Cationic antimicrobial peptide (CAMP) resistance - Ethanoligenens harbinense
KEGG pathway eha01503
Organism: Ethanoligenens harbinense (Prokaryotes > Bacteria > Clostridia > Ethanoligenens)
Projected from a reference pathway through KEGG orthologs, so not all of it need apply to this organism.
Class: Human Diseases > Drug resistance: antimicrobial

[Genes]
* Ethha_1410: cell wall hydrolase/autolysin [K01448; EC 3.5.1.28]
* Ethha_1327: peptidase S1 and S6 chymotrypsin/Hap [K04771; EC 3.4.21.107]
* Ethha_2185: peptidase S1 and S6 chymotrypsin/Hap [K04771; EC 3.4.21.107]
* Ethha_1091: hypothetical protein [K14205; EC 2.3.2.3]
